Organism: Bos taurus

Ligands in cell-cell communication lists:
1. UTS2: listed by ConnectomeDB2025; inferred from the human pair; PMID 10499587, 10581185, 11976263, 12238917, 14550283, 15852036
2. UTS2B: listed by ConnectomeDB2025; inferred from the human pair; PMID 14550283

Receptor: UTS2R
Protein name: Urotensin-2 receptor